Biosynthesis of ansamycins in Cyanothece sp. (strain PCC 7424)
Subsystem of Path2Models BMID000000141114, a genome-scale metabolic model of Cyanothece sp. (strain PCC 7424). It holds 1 reaction and 1 gene.
The model assigns no subsystems; reactions are grouped by the KEGG pathway of their KEGG reaction, so a group may be only a fragment of its pathway. Arrows are two-way because the pipeline did not curate directions.

1. sedoheptulose-7-phosphate:D-glyceraldehyde-3-phosphate glycolaldehydetransferase (MNXR60191_i), EC 2.2.1.-, 2.2.1.1
   sedoheptulose 7-phosphate(2-) + 1-deoxy-1-imino-D-erythrose 4-phosphate <-> 3-amino-3-deoxy-D-fructose 6-phosphate + D-ribose 5-phosphate  (intracellular)
   Genes: PCC7424_4065